Cysteine Metabolism in Sphingomonas astaxanthinifaciens DSM 22298
Subsystem of EMBL GEMs Sphingomonas astaxanthinifaciens DSM 22298, a genome-scale metabolic model of Sphingomonas astaxanthinifaciens DSM 22298. It holds 13 reactions and 19 genes.
The model file names no subsystems; reactions are grouped by the subsystem or pathway that their identifiers have in BiGG, VMH, KEGG or MetaCyc, so a group may be only a fragment of its pathway.

1. Alanyl aminopeptidase (cys-gly), EC 3.4.13.18
   Cys-Gly + H2O -> L-Cysteine + Glycine  (cytosol)
   Genes: WP_029940232.1 or WP_029940504.1 or WP_029940670.1 or WP_029941412.1 or WP_029941879.1

2. Cysteine synthase  Thiosulfate, EC 2.5.1.47, 2.5.1.49, 4.2.99.8
   O-Acetyl-L-serine + Reduced thioredoxin + Thiosulfate <-> Acetate + L-Cysteine + H+ + Sulfite + Oxidized thioredoxin  (cytosol)
   Genes: WP_029940533.1

3. Cysteine Desulfhydrase, EC 4.4.1.8
   L-Cysteine + H2O -> Hydrogen sulfide + Ammonium + Pyruvate  (cytosol)
   Genes: WP_029941422.1

4. Cysteine synthase, EC 2.5.1.65
   O-Acetyl-L-serine + Hydrogen sulfide -> Acetate + L-Cysteine + H+  (cytosol)
   Genes: WP_029940533.1

5. Cysteine desulfurase
   L-Cysteine -> L-Alanine + Sulfur  (cytosol)
   Genes: WP_029940670.1

6. Cysteine synthase, EC 2.5.1.47, 2.5.1.65
   O-Acetyl-L-serine + Hydrogen sulfide -> Acetate + L-Cysteine  (cytosol)
   Genes: WP_029940533.1

7. Sulfate adenyltransferase, EC 2.7.7.4
   ATP + GTP + H2O + Sulfate -> Adenosine 5'-phosphosulfate + GDP + Phosphate + Diphosphate  (cytosol)
   Genes: WP_029941110.1 or (WP_029940356.1 and WP_029941619.1) or (WP_029941619.1 and WP_029941823.1)

8. Adenylyl-sulfate kinase, EC 2.7.1.25
   Adenosine 5'-phosphosulfate + ATP -> ADP + H+ + 3'-Phosphoadenylyl sulfate  (cytosol)
   Genes: WP_051676802.1

9. Phosphoadenylyl-sulfate reductase (thioredoxin), EC 1.8.4.8
   3'-Phosphoadenylyl sulfate + Reduced thioredoxin -> 2 H+ + Adenosine 3',5'-bisphosphate + Sulfite + Oxidized thioredoxin  (cytosol)
   Genes: WP_029940631.1

10. 3',5'-bisphosphate nucleotidase, EC 3.1.3.7
   H2O + Adenosine 3',5'-bisphosphate -> AMP + Phosphate  (cytosol)
   Genes: WP_029942079.1 or WP_051676423.1

11. Phosphoadenylyl-sulfate reductase (glutaredoxin), EC 1.8.4.8
   Glutaredoxin (reduced) + 3'-Phosphoadenylyl sulfate -> Glutaredoxin (oxidized) + 2 H+ + Adenosine 3',5'-bisphosphate + Sulfite  (cytosol)
   Genes: WP_029941190.1 or WP_029942196.1

12. Serine O-acetyltransferase, EC 2.3.1.30
   Acetyl-CoA + L-Serine <-> O-Acetyl-L-serine + Coenzyme A  (cytosol)
   Genes: WP_029941597.1 or WP_051676741.1

13. O-acetyl-L-serine sulfhydrylase, EC 2.5.1.47
   O-Acetyl-L-serine + Thiosulfate -> Acetate + S-Sulfo-L-cysteine  (cytosol)
   Genes: WP_029940533.1